Pathway: O-Antigen nucleotide sugar biosynthesis - Emticicia sp. 21SJ11W-3
KEGG pathway emz00541
Organism: Emticicia sp. 21SJ11W-3 (Prokaryotes > Bacteria > Bacteroidota > Emticicia)
Derived from the reference map by orthology, which does not show that the pathway is active here.
Class: Metabolism > Glycan biosynthesis and metabolism

ADP-LDmanHep biosynthesis, sedoheptulose-7P => ADP-LDmanHep (module M00064, complete in this genome)
Step 1: Sedoheptulose 7-phosphate <=> D-glycero-beta-D-manno-Heptose 7-phosphate (R05645, EC 5.3.1.28). Catalysed by D-sedoheptulose 7-phosphate isomerase: lpcA (MB380_10055).
Step 2: D-glycero-beta-D-manno-Heptose 7-phosphate => D-glycero-beta-D-manno-Heptose 1,7-bisphosphate. ATP + D-glycero-beta-D-manno-Heptose 7-phosphate <=> ADP + D-glycero-beta-D-manno-Heptose 1,7-bisphosphate (R05646, EC 2.7.1.167). Catalysed by D-glycero-beta-D-manno-heptose-7-phosphate kinase: MB380_01920.
Step 3: D-glycero-beta-D-manno-Heptose 1,7-bisphosphate => D-glycero-beta-D-manno-Heptose 1-phosphate. D-glycero-beta-D-manno-Heptose 1,7-bisphosphate + H2O <=> D-glycero-beta-D-manno-Heptose 1-phosphate + Orthophosphate (R05647, EC 3.1.3.82). Catalysed by D-glycero-D-manno-heptose 1,7-bisphosphate phosphatase: MB380_06290.
Step 4: D-glycero-beta-D-manno-Heptose 1-phosphate => ADP-D-glycero-beta-D-manno-heptose. ATP + D-glycero-beta-D-manno-Heptose 1-phosphate <=> Diphosphate + ADP-D-glycero-beta-D-manno-heptose (R05644, EC 2.7.7.70). Catalysed by D-glycero-beta-D-manno-heptose 1-phosphate adenylyltransferase: rfaE2 (MB380_04920).
Step 5: ADP-D-glycero-beta-D-manno-heptose <=> ADP-L-glycero-beta-D-manno-heptose (R05176, EC 5.1.3.20). Catalysed by ADP-L-glycero-D-manno-heptose 6-epimerase: rfaD (MB380_10305).

CMP-KDO biosynthesis, ribulose-5P => CMP-KDO (module M00063, complete in this genome)
Step 1: D-Ribulose 5-phosphate <=> D-Arabinose 5-phosphate. D-Arabinose 5-phosphate <=> D-Ribulose 5-phosphate (R01530, EC 5.3.1.13). Catalysed by arabinose-5-phosphate isomerase: MB380_02670.
Step 2: D-Arabinose 5-phosphate => 3-Deoxy-D-manno-octulosonate 8-phosphate. 3-Deoxy-D-manno-octulosonate 8-phosphate + Orthophosphate <=> Phosphoenolpyruvate + D-Arabinose 5-phosphate + H2O (R03254, EC 2.5.1.55). Catalysed by 2-dehydro-3-deoxyphosphooctonate aldolase (KDO 8-P synthase): kdsA (MB380_00280).
Step 3: 3-Deoxy-D-manno-octulosonate 8-phosphate => 3-Deoxy-D-manno-octulosonate. 3-Deoxy-D-manno-octulosonate 8-phosphate + H2O <=> 3-Deoxy-D-manno-octulosonate + Orthophosphate (R03350, EC 3.1.3.45). Catalysed by 3-deoxy-D-manno-octulosonate 8-phosphate phosphatase (KDO 8-P phosphatase): MB380_21445.
Step 4: 3-Deoxy-D-manno-octulosonate => CMP-3-deoxy-D-manno-octulosonate. CTP + 3-Deoxy-D-manno-octulosonate <=> Diphosphate + CMP-3-deoxy-D-manno-octulosonate (R03351, EC 2.7.7.38). Catalysed by 3-deoxy-manno-octulosonate cytidylyltransferase (CMP-KDO synthetase): kdsB (MB380_06785).

dTDP-L-Rha biosynthesis, Glc-1P => dTDP-L-Rha (module M00793, complete in this genome)
Step 1: D-Glucose 1-phosphate => dTDP-glucose. dTTP + D-Glucose 1-phosphate <=> Diphosphate + dTDP-glucose (R02328, EC 2.7.7.24). Catalysed by glucose-1-phosphate thymidylyltransferase: rfbA (MB380_01060), MB380_07770.
Step 2: dTDP-glucose => dTDP-4-oxo-6-deoxy-D-glucose. dTDP-glucose <=> dTDP-4-oxo-6-deoxy-D-glucose + H2O (R06513, EC 4.2.1.46). Catalysed by dTDP-glucose 4,6-dehydratase: MB380_06310, rfbB (MB380_06555).
Step 3: dTDP-4-oxo-6-deoxy-D-glucose <=> dTDP-4-dehydro-beta-L-rhamnose (R06514, EC 5.1.3.13). Catalysed by dTDP-4-dehydrorhamnose 3,5-epimerase: rfbC (MB380_15490).
Step 4: dTDP-4-dehydro-beta-L-rhamnose => dTDP-L-rhamnose. dTDP-L-rhamnose + NADP+ <=> dTDP-4-dehydro-beta-L-rhamnose + NADPH + H+ (R02777, EC 1.1.1.133). Catalysed by dTDP-4-dehydrorhamnose reductase: MB380_00405.

GDP-L-Fuc biosynthesis, GDP-Man => GDP-L-Fuc (module M01016, complete in this genome)
Step 1: GDP-mannose => GDP-4-dehydro-6-deoxy-D-mannose. GDP-mannose <=> GDP-4-dehydro-6-deoxy-D-mannose + H2O (R00888, EC 4.2.1.47). Catalysed by GDPmannose 4,6-dehydratase: gmd (MB380_02455).
Step 2: GDP-4-dehydro-6-deoxy-D-mannose => GDP-L-fucose. GDP-L-fucose + NADP+ <=> GDP-4-dehydro-6-deoxy-D-mannose + NADPH + H+ (R05692, EC 1.1.1.271). Catalysed by GDP-L-fucose synthase: MB380_02450.

GDP-DDmanHep biosynthesis, sedoheptulose-7P => GDP-DDmanHep (module M01028, partly present)
Step 1: Sedoheptulose 7-phosphate <=> D-glycero-alpha-D-manno-Heptose 7-phosphate (R09769, EC 5.3.1.28). Catalysed by D-sedoheptulose 7-phosphate isomerase: lpcA.
Step 2: D-glycero-alpha-D-manno-Heptose 7-phosphate => D-glycero-alpha-D-manno-Heptose 1,7-bisphosphate. Reaction R09770. No gene is listed for this step.
Step 3: D-glycero-alpha-D-manno-Heptose 1,7-bisphosphate => D-glycero-alpha-D-manno-Heptose 1-phosphate. D-glycero-alpha-D-manno-Heptose 1,7-bisphosphate + H2O <=> D-glycero-alpha-D-manno-Heptose 1-phosphate + Orthophosphate (R09771, EC 3.1.3.83). Catalysed by D-glycero-D-manno-heptose 1,7-bisphosphate phosphatase: MB380_06290.
Step 4: D-glycero-alpha-D-manno-Heptose 1-phosphate => GDP-D-glycero-alpha-D-manno-heptose. Reaction R09772. No gene is listed for this step.

UDP-GalNAcA biosynthesis, UDP-GlcNAc => UDP-GalNAcA (module M01036, partly present)
Step 1: UDP-N-acetyl-alpha-D-glucosamine => UDP-N-acetyl-2-amino-2-deoxy-D-glucuronate. UDP-N-acetyl-alpha-D-glucosamine + 2 NAD+ + H2O <=> UDP-N-acetyl-2-amino-2-deoxy-D-glucuronate + 2 NADH + 2 H+ (R00421, EC 1.1.1.136). Catalysed by UDP-N-acetyl-D-glucosamine/UDP-N-acetyl-D-galactosamine dehydrogenase: MB380_01075.
Step 2: UDP-N-acetyl-2-amino-2-deoxy-D-glucuronate <=> UDP-N-acetyl-D-galactosaminuronic acid. Reaction R08706. No gene is listed for this step.
Step 3: From the substrate of step 1: UDP-N-acetyl-alpha-D-glucosamine => UDP-N-acetyl-D-galactosamine. Reaction R00418. No gene is listed for this step.
Step 4: UDP-N-acetyl-D-galactosamine => UDP-N-acetyl-D-galactosaminuronic acid. UDP-N-acetyl-D-galactosamine + 2 NAD+ + H2O <=> UDP-N-acetyl-D-galactosaminuronic acid + 2 NADH + 2 H+ (R06894, EC 1.1.1.-). Catalysed by UDP-N-acetyl-D-glucosamine/UDP-N-acetyl-D-galactosamine dehydrogenase: MB380_01075.

Further reactions
UDP-N-acetyl-alpha-D-glucosamine => UDP-2-acetamido-2,6-dideoxy-beta-L-arabino-hexos-4-ulose. UDP-N-acetyl-alpha-D-glucosamine <=> UDP-2-acetamido-2,6-dideoxy-beta-L-arabino-hexos-4-ulose + H2O (R09697, EC 4.2.1.115). Catalysed by UDP-N-acetylglucosamine 4,6-dehydratase: pseB (MB380_01030).
UDP-glucose => UDP-glucuronate. UDP-glucose + H2O + 2 NAD+ <=> UDP-glucuronate + 2 NADH + 2 H+ (R00286, EC 1.1.1.22). Catalysed by UDPglucose 6-dehydrogenase: MB380_06315.
N-Acetyl-D-mannosamine => N-Acetyl-D-mannosamine 6-phosphate. ATP + N-Acetyl-D-mannosamine <=> ADP + N-Acetyl-D-mannosamine 6-phosphate (R02705, EC 2.7.1.60). Catalysed by N-acylmannosamine kinase: MB380_18395.
Pseudaminic acid => CMP-pseudaminic acid. Pseudaminic acid + CTP <=> CMP-pseudaminic acid + Diphosphate (R09843, EC 2.7.7.81). Catalysed by pseudaminic acid cytidylyltransferase: pseF (MB380_01045).
CDP-3,6-dideoxy-D-glucose <=> CDP-3,6-dideoxy-D-mannose (R04266, EC 5.1.3.10). Catalysed by CDP-paratose 2-epimerase: MB380_20555, MB380_21745.
D-Mannose 1-phosphate <=> GDP-mannose. GTP + D-Mannose 1-phosphate <=> Diphosphate + GDP-mannose (R00885, EC 2.7.7.13). Catalysed by mannose-1-phosphate guanylyltransferase: MB380_21510.

Modules complete in this genome
CMP-KDO biosynthesis, ribulose-5P => CMP-KDO (M00063)
ADP-LDmanHep biosynthesis, sedoheptulose-7P => ADP-LDmanHep (M00064)
dTDP-L-Rha biosynthesis, Glc-1P => dTDP-L-Rha (M00793)
GDP-L-Fuc biosynthesis, GDP-Man => GDP-L-Fuc (M01016)
